One subsystem of EMBL GEMs Lactobacillus backii TMW 1 1989, a genome-scale metabolic model of Lactobacillus backii TMW 1 1989: 84 reactions and 77 genes.
The model file names no subsystems; reactions are grouped by the subsystem or pathway that their identifiers have in BiGG, VMH, KEGG or MetaCyc, so a group may be only a fragment of its pathway.

1. 2 Phosphoglycolate transport inout via proton symport
   H+ [extracellular space] + 2-Phosphoglycolate [extracellular space] <=> 2-Phosphoglycolate [cytosol] + H+ [cytosol]

2. L arabinitol transport via passive diffusion
   L Arabinitol [extracellular space] <=> L Arabinitol [cytosol]

3. Agmatine/putrescine antiporter (periplasm)
   Putrescine [cytosol] + Agmatine [periplasm] <=> Agmatine [cytosol] + Putrescine [periplasm]
   Genes: AYR53_RS04200 [WP_068225787_1]

4. L-alanine transport via ABC system
   ATP [cytosol] + H2O [cytosol] + L-Alanine [extracellular space] => ADP [cytosol] + L-Alanine [cytosol] + H+ [cytosol] + Phosphate [cytosol]
   Genes: AYR53_RS02525 [WP_068226002_1] and AYR53_RS02520 [WP_068226003_1] and AYR53_RS02510 [WP_068226004_1] and AYR53_RS02515 [WP_068279566_1] and AYR53_RS02505 [WP_068279568_1]

5. Arbutin transport via PEPPyr PTS
   Phosphoenolpyruvate [cytosol] + Arbutin [extracellular space] => Arbutin 6-phosphate [cytosol] + Pyruvate [cytosol]
   Genes: ptsP [WP_068225411_1] and AYR53_RS12085 [WP_068225412_1] and AYR53_RS02150 [WP_068279616_1]

6. L aspartate reversible transport via proton symport
   L-Aspartate [extracellular space] + H+ [extracellular space] <=> L-Aspartate [cytosol] + H+ [cytosol]
   Genes: WP_068223503.1

7. Beta Alanine transport in via proton symport
   Beta-Alanine [extracellular space] + H+ [extracellular space] => Beta-Alanine [cytosol] + H+ [cytosol]
   Genes: WP_082918524.1

8. Butanesulfonate transport via ABC system
   ATP [cytosol] + H2O [cytosol] + Butanesulfonate [extracellular space] => ADP [cytosol] + H+ [cytosol] + Phosphate [cytosol] + Butanesulfonate [cytosol]

9. Calcium efflux  via ABC system, EC 3.6.3, 3.6.3.8
   ATP [cytosol] + Calcium [cytosol] + H2O [cytosol] => ADP [cytosol] + H+ [cytosol] + Phosphate [cytosol] + Calcium [extracellular space]
   Genes: AYR53_RS00145 [WP_068280050_1]

10. Cadmium transport out via ABC system, EC 3.6.3.46
   ATP [cytosol] + Cadmium [cytosol] + H2O [cytosol] => ADP [cytosol] + H+ [cytosol] + Phosphate [cytosol] + Cadmium [extracellular space]
   Genes: AYR53_RS04885 [WP_068281219_1]

11. Cadminum transport out via antiport
   Cadmium [cytosol] + H+ [extracellular space] + Potassium [extracellular space] => H+ [cytosol] + Potassium [cytosol] + Cadmium [extracellular space]
   Genes: WP_068281288.1

12. Choline transport via ABC system
   ATP [cytosol] + H2O [cytosol] + Choline [extracellular space] => ADP [cytosol] + Choline [cytosol] + H+ [cytosol] + Phosphate [cytosol]
   Genes: (AYR53_RS01520 [WP_068226167_1] and WP_068226301.1) or (AYR53_RS02625 [WP_068225983_1] and AYR53_RS02620 [WP_068225984_1] and AYR53_RS02615 [WP_068279514_1] and AYR53_RS02630 [WP_068281251_1])

13. Choline sulfate transport in via ABC system
   ATP [cytosol] + H2O [cytosol] + Choline sulfate [extracellular space] => ADP [cytosol] + H+ [cytosol] + Phosphate [cytosol] + Choline sulfate [cytosol]
   Genes: AYR53_RS02625 [WP_068225983_1] and AYR53_RS02620 [WP_068225984_1] and AYR53_RS02615 [WP_068279514_1] and AYR53_RS02630 [WP_068281251_1]

14. Cobalt transport via ABC system
   ATP [cytosol] + H2O [cytosol] + Co2+ [extracellular space] => ADP [cytosol] + Co2+ [cytosol] + H+ [cytosol] + Phosphate [cytosol]
   Genes: AYR53_RS06410 [WP_068225451_1] and AYR53_RS06400 [WP_068225452_1] and AYR53_RS06405 [WP_068226249_1]

15. L-carnitine transport via ABC system
   ATP [cytosol] + H2O [cytosol] + L-Carnitine [extracellular space] => ADP [cytosol] + L-Carnitine [cytosol] + H+ [cytosol] + Phosphate [cytosol]
   Genes: (AYR53_RS01520 [WP_068226167_1] and WP_068226301.1) or (AYR53_RS02625 [WP_068225983_1] and AYR53_RS02620 [WP_068225984_1] and AYR53_RS02615 [WP_068279514_1] and AYR53_RS02630 [WP_068281251_1])

16. Cytosine transport in via proton symport
   Cytosine [extracellular space] + H+ [extracellular space] => Cytosine [cytosol] + H+ [cytosol]
   Genes: cytX [WP_068225906_1]

17. Copper export via ATPase, EC 3.6.3.4
   ATP [cytosol] + Cu2+ [cytosol] + H2O [cytosol] => ADP [cytosol] + H+ [cytosol] + Phosphate [cytosol] + Cu2+ [extracellular space]
   Genes: AYR53_RS04500 [WP_068279002_1] or AYR53_RS05000 [WP_068281216_1]

18. Cys Gly transport in via symport
   Cys-Gly [extracellular space] + H+ [extracellular space] => Cys-Gly [cytosol] + H+ [cytosol]

19. Diacetyl transport out via proton antiport
   H+ [extracellular space] + Diacetyl [cytosol] => H+ [cytosol] + Diacetyl [extracellular space]

20. D-alanine transport via proton symport
   D-Alanine [extracellular space] + H+ [extracellular space] <=> D-Alanine [cytosol] + H+ [cytosol]
   Genes: AYR53_RS11080 [WP_068225208_1]

21. Dodecanoate transport via proton symport
   Dodecanoate (n-C12:0) [periplasm] + H+ [periplasm] => Dodecanoate (n-C12:0) [cytosol] + H+ [cytosol]

22. D-serine transport via proton symport
   H+ [extracellular space] + D-Serine [extracellular space] <=> H+ [cytosol] + D-Serine [cytosol]
   Genes: AYR53_RS11080 [WP_068225208_1]

23. Iron (II) transport via ABC system
   ATP [cytosol] + H2O [cytosol] + Fe2+ [extracellular space] => ADP [cytosol] + Fe2+ [cytosol] + H+ [cytosol] + Phosphate [cytosol]
   Genes: ychF [WP_068225776_1] or feoB [WP_068377204_1]

24. Iron (III) transport via ABC system, EC 3.6.3.30
   ATP [cytosol] + H2O [cytosol] + Fe3+ [extracellular space] => ADP [cytosol] + Fe3+ [cytosol] + H+ [cytosol] + Phosphate [cytosol]
   Genes: (AYR53_RS01685 [WP_068226147_1] and AYR53_RS04345 [WP_068279094_1] and WP_082918534.1) or (AYR53_RS04350 [WP_068279091_1] and AYR53_RS04345 [WP_068279094_1] and WP_082918534.1)

25. Folate transport via proton simport
   H+ [extracellular space] + Folate [extracellular space] <=> H+ [cytosol] + Folate [cytosol]

26. D-fructose transport via PEP:Pyr PTS
   Phosphoenolpyruvate [cytosol] + D-Fructose [extracellular space] => D-Fructose 1-phosphate [cytosol] + Pyruvate [cytosol]
   Genes: AYR53_RS10135 [WP_068280404_1] or (ptsP [WP_068225411_1] and AYR53_RS12085 [WP_068225412_1] and AYR53_RS10135 [WP_068280404_1])

27. Glucose-6-phosphate transport via phosphate antiport
   2 Phosphate [cytosol] + D-Glucose 6-phosphate [extracellular space] => D-Glucose 6-phosphate [cytosol] + 2 Phosphate [extracellular space]
   Genes: uhpT [WP_068225762_1]

28. Galactitol transport via PEP:Pyr PTS
   Phosphoenolpyruvate [cytosol] + Galactitol [extracellular space] => Galactitol 1-phosphate [cytosol] + Pyruvate [cytosol]

29. Gamma butyrobetaine transport in via ABC system
   ATP [cytosol] + H2O [cytosol] + Gamma-butyrobetaine [extracellular space] => ADP [cytosol] + Gamma-butyrobetaine [cytosol] + H+ [cytosol] + Phosphate [cytosol]
   Genes: AYR53_RS02625 [WP_068225983_1] and AYR53_RS02620 [WP_068225984_1] and AYR53_RS02615 [WP_068279514_1] and AYR53_RS02630 [WP_068281251_1]

30. D gluconate transport via proton symport
   H+ [extracellular space] + D Gluconate [extracellular space] => H+ [cytosol] + D Gluconate [cytosol]
   Genes: AYR53_RS12945 [WP_068281327_1]

31. D-gluconate transport via proton symport, reversible
   D-Gluconate [extracellular space] + H+ [extracellular space] <=> D-Gluconate [cytosol] + H+ [cytosol]
   Genes: AYR53_RS12945 [WP_068281327_1]

32. L-glutamine transport via ABC system, EC 3.6.3.21
   ATP [cytosol] + H2O [cytosol] + L-Glutamine [extracellular space] => ADP [cytosol] + L-Glutamine [cytosol] + H+ [cytosol] + Phosphate [cytosol]
   Genes: (AYR53_RS01470 [WP_068222065_1] and WP_068222068.1 and AYR53_RS01475 [WP_068279711_1]) or (AYR53_RS00370 [WP_068222710_1] and AYR53_RS00365 [WP_068222713_1] and AYR53_RS00360 [WP_068222715_1] and WP_068226179.1) or (AYR53_RS05110 [WP_068225677_1] and AYR53_RS05105 [WP_068225678_1] and AYR53_RS05100 [WP_068225679_1] and AYR53_RS05095 [WP_068281208_1])

33. L-glutamate transport via ABC system, EC 3.6.3.21
   ATP [cytosol] + H2O [cytosol] + L-Glutamate [extracellular space] => ADP [cytosol] + L-Glutamate [cytosol] + H+ [cytosol] + Phosphate [cytosol]
   Genes: AYR53_RS01090 [WP_068279777_1] and WP_068280401.1

34. L glutamate transport via proton symport  reversible
   L-Glutamate [extracellular space] + H+ [extracellular space] <=> L-Glutamate [cytosol] + H+ [cytosol]
   Genes: WP_068223503.1 or AYR53_RS09050 [WP_068280662_1]

35. Na+/glutamate symport
   L-Glutamate [extracellular space] + Sodium [extracellular space] => L-Glutamate [cytosol] + Sodium [cytosol]
   Genes: WP_068223503.1

36. Glycine betaine transport via ABC system
   ATP [cytosol] + H2O [cytosol] + Glycine betaine [extracellular space] => ADP [cytosol] + Glycine betaine [cytosol] + H+ [cytosol] + Phosphate [cytosol]
   Genes: (AYR53_RS01520 [WP_068226167_1] and WP_068226301.1) or (AYR53_RS02625 [WP_068225983_1] and AYR53_RS02620 [WP_068225984_1] and AYR53_RS02615 [WP_068279514_1] and AYR53_RS02630 [WP_068281251_1])

37. Glycine betaine transport via proton symport, reversible
   Glycine betaine [extracellular space] + H+ [extracellular space] <=> Glycine betaine [cytosol] + H+ [cytosol]

38. Glycerol transport via uniport (facilitated diffusion)
   Glycerol [extracellular space] => Glycerol [cytosol]
   Genes: AYR53_RS02955 [WP_068225932_1]

39. Hexadecanoate transport via proton symport
   H+ [periplasm] + Hexadecanoate (n-C16:0) [periplasm] => H+ [cytosol] + Hexadecanoate (n-C16:0) [cytosol]

40. Ydroxyphenylacetate transport in via proton symporter
   H+ [extracellular space] + 4-Hydroxyphenylacetate [extracellular space] <=> H+ [cytosol] + 4-Hydroxyphenylacetate [cytosol]

41. Hydroquinone transport inout via proton symport
   H+ [extracellular space] + Hydroquinone [extracellular space] <=> H+ [cytosol] + Hydroquinone [cytosol]

42. Indoleacetaldehyde transport  extracellular
   Indole 3 acetaldehyde [cytosol] <=> Indole 3 acetaldehyde [extracellular space]

43. L-isoleucine transport via ABC system
   ATP [cytosol] + H2O [cytosol] + L-Isoleucine [extracellular space] => ADP [cytosol] + H+ [cytosol] + L-Isoleucine [cytosol] + Phosphate [cytosol]
   Genes: AYR53_RS02525 [WP_068226002_1] and AYR53_RS02520 [WP_068226003_1] and AYR53_RS02510 [WP_068226004_1] and AYR53_RS02515 [WP_068279566_1] and AYR53_RS02505 [WP_068279568_1]

44. L isoleucine reversible transport via proton symport
   H+ [extracellular space] + L-Isoleucine [extracellular space] <=> H+ [cytosol] + L-Isoleucine [cytosol]
   Genes: brnQ [WP_068224508_1] or brnQ [WP_068279730_1]

45. Inositol transport in via proton symport
   H+ [extracellular space] + Myo-Inositol [extracellular space] <=> H+ [cytosol] + Myo-Inositol [cytosol]

46. L-leucine transport via ABC system
   ATP [cytosol] + H2O [cytosol] + L-Leucine [extracellular space] => ADP [cytosol] + H+ [cytosol] + L-Leucine [cytosol] + Phosphate [cytosol]
   Genes: AYR53_RS02525 [WP_068226002_1] and AYR53_RS02520 [WP_068226003_1] and AYR53_RS02510 [WP_068226004_1] and AYR53_RS02515 [WP_068279566_1] and AYR53_RS02505 [WP_068279568_1]

47. L leucine reversible transport via proton symport
   H+ [extracellular space] + L-Leucine [extracellular space] <=> H+ [cytosol] + L-Leucine [cytosol]
   Genes: brnQ [WP_068224508_1] or brnQ [WP_068279730_1]

48. L LACt3
   L-Lactate [cytosol] + H+ [extracellular space] => H+ [cytosol] + L-Lactate [extracellular space]
   Genes: AYR53_RS02975 [WP_068279484_1]

49. MALTHPabc
   ATP [cytosol] + H2O [cytosol] + Maltoheptaose [extracellular space] => ADP [cytosol] + H+ [cytosol] + Maltoheptaose [cytosol] + Phosphate [cytosol]

50. MAN1P transport inout via proton symport
   H+ [extracellular space] + D-Mannose 1-phosphate [extracellular space] <=> H+ [cytosol] + D-Mannose 1-phosphate [cytosol]

51. D-mannose transport via PEP:Pyr PTS
   Phosphoenolpyruvate [cytosol] + D-Mannose [extracellular space] => D-Mannose 6-phosphate [cytosol] + Pyruvate [cytosol]
   Genes: AYR53_RS03675 [WP_082918544_1] or (ptsP [WP_068225411_1] and AYR53_RS12085 [WP_068225412_1] and AYR53_RS03675 [WP_082918544_1])

52. L-methionine transport via ABC system
   ATP [cytosol] + H2O [cytosol] + L-Methionine [extracellular space] => ADP [cytosol] + H+ [cytosol] + L-Methionine [cytosol] + Phosphate [cytosol]
   Genes: (AYR53_RS10730 [WP_068225081_1] and AYR53_RS10740 [WP_068225083_1] and WP_082918509.1) or (AYR53_RS00855 [WP_068279873_1] and WP_082918538.1 and WP_082918585.1)

53. L methionine S oxide transport via ABC system
   ATP [cytosol] + H2O [cytosol] + L Methionine S oxide [extracellular space] => ADP [cytosol] + H+ [cytosol] + Phosphate [cytosol] + L Methionine S oxide [cytosol]
   Genes: AYR53_RS10730 [WP_068225081_1] and AYR53_RS10740 [WP_068225083_1] and WP_082918509.1

54. L methionine R oxide transport via ABC system
   ATP [cytosol] + H2O [cytosol] + L methionine R oxide [extracellular space] => ADP [cytosol] + H+ [cytosol] + Phosphate [cytosol] + L methionine R oxide [cytosol]
   Genes: AYR53_RS10730 [WP_068225081_1] and AYR53_RS10740 [WP_068225083_1] and WP_082918509.1

55. Magnesium transport via ABC system, EC 3.6.3.2
   ATP [cytosol] + H2O [cytosol] + Magnesium [extracellular space] => ADP [cytosol] + H+ [cytosol] + Magnesium [cytosol] + Phosphate [cytosol]
   Genes: AYR53_RS10485 [WP_068224866_1]

56. Magnesium transport in/out via permease (no H+)
   Magnesium [extracellular space] => Magnesium [cytosol]
   Genes: mgtE [WP_068280090_1]

57. Mannitol transport via PEP:Pyr PTS
   Phosphoenolpyruvate [cytosol] + D-Mannitol [extracellular space] => D-Mannitol 1-phosphate [cytosol] + Pyruvate [cytosol]
   Genes: AYR53_RS01080 [WP_068222318_1] and ptsP [WP_068225411_1] and AYR53_RS12085 [WP_068225412_1]

58. Manganese transport in via proton symport
   H+ [extracellular space] + Mn2+ [extracellular space] => H+ [cytosol] + Mn2+ [cytosol]
   Genes: WP_082918530.1

59. Molybdate transport via ABC system, EC 3.6.3.29
   ATP [cytosol] + H2O [cytosol] + Molybdate [extracellular space] => ADP [cytosol] + H+ [cytosol] + Molybdate [cytosol] + Phosphate [cytosol]

60. Sodium proton antiporter (H:NA is 2)
   Sodium [cytosol] + 2 H+ [extracellular space] => 2 H+ [cytosol] + Sodium [extracellular space]
   Genes: AYR53_RS00040 [WP_068222905_1]

61. O-antigen unit (O5) translocase
   H+ [periplasm] + Undecaprenyl diphosphate galactose-rhamnose-mannose-abequose-acetyl [cytosol] => H+ [cytosol] + Undecaprenyl diphosphate galactose-rhamnose-mannose-abequose-acetyl [periplasm]

62. O-antigen unit (O5) translocase
   Undecaprenyl diphosphate galactose-rhamnose-mannose-abequose-acetyl [periplasm] => Undecaprenyl diphosphate galactose-rhamnose-mannose-abequose-acetyl [extracellular space]

63. Octadecanoate transport via proton symport
   H+ [periplasm] + Octadecanoate (n-C18:0) [periplasm] => H+ [cytosol] + Octadecanoate (n-C18:0) [cytosol]

64. Octadecenoate transport via proton symport
   H+ [periplasm] + Octadecenoate (n-C18:1) [periplasm] => H+ [cytosol] + Octadecenoate (n-C18:1) [cytosol]

65. Pdima translocase
   Phthiocerol dimycocerosate A (Mtb) [cytosol] => Phthiocerol dimycocerosate A (Mtb) [extracellular space]

66. Phosphate transport via ABC system, EC 3.6.3.27
   ATP [cytosol] + H2O [cytosol] + Phosphate [extracellular space] => ADP [cytosol] + H+ [cytosol] + 2 Phosphate [cytosol]
   Genes: pstB [WP_068225314_1] or (pstB [WP_068225314_1] and pstA [WP_068225316_1] and AYR53_RS11425 [WP_068225318_1] and pstC [WP_068280263_1])

67. L-proline transport via ABC system
   ATP [cytosol] + H2O [cytosol] + L-Proline [extracellular space] => ADP [cytosol] + H+ [cytosol] + Phosphate [cytosol] + L-Proline [cytosol]
   Genes: (AYR53_RS01520 [WP_068226167_1] and WP_068226301.1) or (AYR53_RS02625 [WP_068225983_1] and AYR53_RS02620 [WP_068225984_1] and AYR53_RS02615 [WP_068279514_1] and AYR53_RS02630 [WP_068281251_1])

68. L serine reversible transport via proton symport
   H+ [extracellular space] + L-Serine [extracellular space] <=> H+ [cytosol] + L-Serine [cytosol]
   Genes: AYR53_RS11080 [WP_068225208_1]

69. Spermidine transport via ABC system, EC 3.6.3.31
   ATP [cytosol] + H2O [cytosol] + Spermidine [extracellular space] => ADP [cytosol] + H+ [cytosol] + Phosphate [cytosol] + Spermidine [cytosol]
   Genes: AYR53_RS11160 [WP_068225244_1] and AYR53_RS11165 [WP_068225247_1] and AYR53_RS11170 [WP_068225251_1] and AYR53_RS11175 [WP_068225253_1]

70. Spermidine transport in via proton symport
   H+ [periplasm] + Spermidine [periplasm] => H+ [cytosol] + Spermidine [cytosol]

71. Sulfur diffusion
   Sulfur [extracellular space] <=> Sulfur [cytosol]
   Genes: none (spontaneous)

72. Thiamine transport via ABC system
   ATP [cytosol] + H2O [cytosol] + Thiamin [extracellular space] => ADP [cytosol] + H+ [cytosol] + Phosphate [cytosol] + Thiamin [cytosol]

73. Thymine transport inout via proton symport
   H+ [extracellular space] + Thymine [extracellular space] <=> H+ [cytosol] + Thymine [cytosol]

74. L threonine reversible transport via proton symport
   H+ [extracellular space] + L-Threonine [extracellular space] <=> H+ [cytosol] + L-Threonine [cytosol]
   Genes: AYR53_RS01760 [WP_068226134_1]

75. Tetradecanoate transport via proton symport
   H+ [periplasm] + Tetradecanoate (n-C14:0) [periplasm] => H+ [cytosol] + Tetradecanoate (n-C14:0) [cytosol]

76. Uracil transport in via proton symport
   H+ [extracellular space] + Uracil [extracellular space] => H+ [cytosol] + Uracil [cytosol]
   Genes: AYR53_RS09270 [WP_068224237_1]

77. Urate permease
   H+ [extracellular space] + Urate [extracellular space] <=> H+ [cytosol] + Urate [cytosol]
   Genes: AYR53_RS00695 [WP_068222515_1]

78. L-valine transport via ABC system
   ATP [cytosol] + H2O [cytosol] + L-Valine [extracellular space] => ADP [cytosol] + H+ [cytosol] + Phosphate [cytosol] + L-Valine [cytosol]
   Genes: AYR53_RS02525 [WP_068226002_1] and AYR53_RS02520 [WP_068226003_1] and AYR53_RS02510 [WP_068226004_1] and AYR53_RS02515 [WP_068279566_1] and AYR53_RS02505 [WP_068279568_1]

79. L valine reversible transport via proton symport
   H+ [extracellular space] + L-Valine [extracellular space] <=> H+ [cytosol] + L-Valine [cytosol]
   Genes: brnQ [WP_068224508_1] or brnQ [WP_068279730_1]

80. Xanthine transport in via proton symport
   H+ [extracellular space] + Xanthine [extracellular space] => H+ [cytosol] + Xanthine [cytosol]
   Genes: AYR53_RS00695 [WP_068222515_1]

81. Zinc transport out via antiport
   Zinc [cytosol] + H+ [extracellular space] + Potassium [extracellular space] => H+ [cytosol] + Potassium [cytosol] + Zinc [extracellular space]
   Genes: WP_068281288.1

82. Nitrite transport in via proton symport, reversible
   H+ [extracellular space] + Nitrite [extracellular space] <=> H+ [cytosol] + Nitrite [cytosol]

83. Nitrite transport out via proton antiport
   Nitrite [cytosol] + H+ [extracellular space] => H+ [cytosol] + Nitrite [extracellular space]
   Genes: AYR53_RS04375 [WP_068279087_1]

84. Nitrate transport in via nitrite antiport
   Nitrite [cytosol] + Nitrate [extracellular space] => Nitrate [cytosol] + Nitrite [extracellular space]
   Genes: AYR53_RS04375 [WP_068279087_1]

Subsystem: Transport